Pathway: Quorum sensing - Acinetobacter calcoaceticus
KEGG pathway acal02024
Organism: Acinetobacter calcoaceticus (Prokaryotes > Bacteria > other Gammaproteobacteria > Acinetobacter)
Genes are placed on KEGG's reference pathway by orthology. The organism may not use every step.
Class: Cellular Processes > Cellular community - prokaryotes

Quorum sensing (QS) is a regulatory system that allows bacteria to share information about cell density and adjust gene expression accordingly. All QS bacteria produce and release chemical signal molecules called autoinducers (AIs) that increase in concentration as a function of cell density. The most commonly studied AIs belong to one of the following three categories: acylated homoserine lactones, also referred to as AI-1, used by Gram-negative bacteria; peptide signals, used by Gram-positive bacteria; and AI-2, used by both Gram-negative and Gram-positive bacteria. QS can be divided into at least 4 steps: production of AIs by the bacterial cell; release of AIs, either actively or passively, into the surrounding environment; recognition of AIs by specific receptors; and leading to changes in gene regulation once they exceed a threshold concentration. The processes controlled by QS include virulence, competence, conjugation, antibiotic production, motility, sporulation, and biofilm formation.

Interactions and regulation (reference wiring, genes placed by orthology):
  BUM88_15825 [qseC] activates BUM88_15830 [qseB] and BUM88_12165 [kdpE] by phosphorylation.
  BUM88_05625 [crp]/BUM88_07770 [crp] induces expression of BUM88_00690 [zur].

Genes:
  BUM88_12025: RNA chaperone Hfq [K03666]
  BUM88_01275: anthranilate synthase component I [K01657; EC 4.1.3.27]
  BUM88_14115: anthranilate synthase component II [K01658; EC 4.1.3.27]
  BUM88_13450: anthranilate synthase component II [K01658; EC 4.1.3.27]
  BUM88_00520: N-acylhomoserine lactone synthase [K13061; EC 2.3.1.184]
  BUM88_08975: 3-deoxy-7-phosphoheptulonate synthase [K01626; EC 2.5.1.54]
  BUM88_10930: 3-deoxy-7-phosphoheptulonate synthase [K01626; EC 2.5.1.54]
  BUM88_15825: two-component sensor histidine kinase [K07645; EC 2.7.13.3]
  BUM88_15830: DNA-binding response regulator PmrA [K07666]
  BUM88_12165: DNA-binding response regulator [K07667]
  BUM88_10250: long-chain fatty acid--CoA ligase [K01897; EC 6.2.1.3]
  BUM88_00955: long-chain-fatty-acid--CoA ligase [K01897; EC 6.2.1.3]
  BUM88_10485: AMP-dependent synthetase [K01897; EC 6.2.1.3]
  BUM88_05625: transcriptional regulator Crp [K10914]
  BUM88_07770: cyclic nucleotide-binding protein [K10914]
  BUM88_00690: Fur family transcriptional regulator [K09823]
  BUM88_17520: GTP cyclohydrolase II [K01497; EC 3.5.4.25]
  BUM88_01025: riboflavin biosynthesis protein RibD [K11752; EC 3.5.4.26, 1.1.1.193]
  BUM88_10360: hypothetical protein [K09936]
  BUM88_10365: hypothetical protein [K09936]
  BUM88_01915: hypothetical protein [K09936]
  BUM88_06365: hypothetical protein [K09936]
  BUM88_15760: multidrug efflux RND transporter AdeABC outer membrane channel subunit AdeK [K18139]
  BUM88_09725: ABC transporter substrate-binding protein [K02035]
  BUM88_09840: ABC transporter substrate-binding protein [K02035]
  BUM88_08750: heme-binding protein [K02035]
  BUM88_09730: peptide ABC transporter permease [K02033]
  BUM88_08760: peptide ABC transporter permease [K02033]
  BUM88_09735: peptide ABC transporter permease [K02034]
  BUM88_08765: peptide ABC transporter permease [K02034]
  BUM88_09740: peptide ABC transporter ATP-binding protein [K02031]
  BUM88_08770: ABC transporter ATP-binding protein [K02031]
  BUM88_19625: membrane protein insertase YidC [K03217]
  BUM88_01310: preprotein translocase subunit SecE [K03073]
  BUM88_01585: preprotein translocase subunit SecG [K03075]
  BUM88_17280: preprotein translocase subunit SecY [K03076]
  BUM88_16755: preprotein translocase subunit YajC [K03210]
  BUM88_16460: preprotein translocase subunit SecA [K03070; EC 7.4.2.8]
  BUM88_11060: signal recognition particle-docking protein FtsY [K03110]
  BUM88_02600: preprotein translocase subunit SecB [K03071]
  BUM88_03765: signal recognition particle protein [K03106; EC 3.6.5.4]
  BUM88_00140: phospholipase C, phosphocholine-specific [K01114; EC 3.1.4.3]
  BUM88_11645: phospholipase C, phosphocholine-specific [K01114; EC 3.1.4.3]
